Porphyromonas gingivalis KCOM 2802

Carbohydrate-active enzymes of this genome, by CAZy family (locus or protein name [GenBank protein]).
Taxonomy ID: 837
Lineage: cellular organisms; Bacteria; Pseudomonadati; FCB group; Bacteroidota/Chlorobiota group; Bacteroidota; Bacteroidia; Bacteroidales; Porphyromonadaceae; Porphyromonas
Glycoside Hydrolases (GH) in 25 proteins; GlycosylTransferases (GT) in 32 proteins; Carbohydrate Esterases (CE) in 2 proteins; Carbohydrate-Binding Modules (CBM) in 5 proteins

GH2
  CS544_09865 [ATR91347.1]
  CS544_01720 [ATR89947.1]
  CS544_05675 [ATR90619.1]
GH3
  CS544_05765 [ATR90635.1]
GH13
  CS544_07420 [ATR90924.1]
  CS544_01715 [ATR89946.1]
GH20
  CS544_05625 [ATR90610.1]
GH23
  CS544_00265 [ATR89700.1]
GH23+CBM50
  CS544_04750 [ATR90471.1]
GH24
  CS544_09100 [ATR91213.1]
GH27
  CS544_06160 [ATR90698.1]
GH29
  CS544_07815 [ATR90995.1]
  CS544_06815 [ATR91564.1]
GH33
  CS544_08180 [ATR91576.1]
GH57
  CS544_03850 [ATR90306.1]
GH73+CBM50+CBM50
  CS544_06195 [ATR90704.1]
GH92
  CS544_03970 [ATR90330.1]
  CS544_01395 [ATR89891.1]
  CS544_01690 [ATR89941.1]
  CS544_03975 [ATR90331.1]
GH108
  CS544_07905 [ATR91011.1]
GH109
  CS544_09860 [ATR91605.1]
GH133
  CS544_03840 [ATR90304.1]
GH171
  CS544_04325 [ATR90394.1]
GT2
  CS544_07650 [ATR90965.1]
  CS544_05845 [ATR90647.1]
  CS544_10260 [ATR91416.1]
  CS544_00840 [ATR91500.1]
  CS544_07915 [ATR91013.1]
  CS544_04190 [ATR90370.1]
  CS544_06825 [ATR90817.1]
  CS544_07995 [ATR91028.1]
  CS544_08110 [ATR91051.1]
  CS544_01615 [ATR91511.1]
GT3
  CS544_01045 [ATR89831.1]
GT4
  CS544_03845 [ATR90305.1]
  CS544_00875 [ATR89803.1]
  CS544_04875 [ATR91544.1]
  CS544_10345 [ATR91430.1]
  CS544_04800 [ATR90479.1]
  CS544_00845 [ATR89797.1]
  CS544_10340 [ATR91429.1]
  CS544_04855 [ATR90489.1]
  CS544_04885 [ATR90492.1]
GT5
  CS544_07600 (fragment) [ATR90957.1]
GT9
  CS544_00900 [ATR89807.1]
GT19
  CS544_05410 (LpxB) [ATR90576.1]
GT26
  CS544_04850 [ATR90488.1]
GT28
  CS544_09480 (MurG) [ATR91278.1]
GT30
  CS544_03300 [ATR90210.1]
GT35
  CS544_10020 [ATR91377.1]
GT51
  CS544_02320 [ATR90039.1]
GT119
  CS544_02945 [ATR90152.1]
  CS544_09475 [ATR91277.1]
GT122
  CS544_00850 [ATR89798.1]
GTnc
  CS544_01765 [ATR89955.1]
CE4
  CS544_05315 [ATR90561.1]
CE11
  CS544_06220 [ATR90709.1]
CBM50
  CS544_05595 [ATR90604.1]
CBM50+CBM50
  CS544_05340 [ATR90566.1]
CBMnc+CBMnc+GH77
  CS544_02705 [ATR90108.1]